Dictyoglomus turgidum DSM 6724

Carbohydrate-active enzymes of this genome, by CAZy family (locus or protein name [GenBank protein]).
Taxonomy ID: 515635
Lineage: cellular organisms; Bacteria; Pseudomonadati; Dictyoglomota; Dictyoglomia; Dictyoglomales; Dictyoglomaceae; Dictyoglomus; Dictyoglomus turgidum
Glycoside Hydrolases (GH) in 61 proteins; GlycosylTransferases (GT) in 30 proteins; Polysaccharide Lyases (PL) in 3 proteins; Carbohydrate Esterases (CE) in 5 proteins; Carbohydrate-Binding Modules (CBM) in 13 proteins

GH1
  β-glucosidase (DturβGlu; Dtur_0462) [ACK41762.1]
  β-galactosidase (Dtur_1799) [ACK43071.1]
GH2
  Dtur_1802 [ACK43074.1]
  Dtur_0081 [ACK41419.1]
  Dtur_1539 [ACK42813.1]
GH3
  Dtur_0321 [ACK41641.1]
  β-xylosidase (Dt-2286; Dtur_0852) [ACK42133.1]
  β-glycosidase (Dt-Xyl3; Dtur_1723) [ACK42995.1]
  β-glucosidase / β-glycosidase (Dtur_0219) [ACK41548.1]
  Dtur_0289 [ACK41612.1]
GH4
  Dtur_1677 [ACK42949.1]
  Dtur_0157 [ACK41488.1]
  Dtur_1749 [ACK43021.1]
  Dtur_0440 [ACK41742.1]
  Dtur_0384 [ACK41688.1]
GH5
  cellulase (Dtur_0276) [ACK41602.1]
  endoglucanase (LC1; CelA; Dtur_0670) [ACK41955.1]
  Dtur_1586 [ACK42859.1]
  polysaccharide-active enzyme (Dtur_0669) [ACK41954.1]
  endo-β-1,4-mannanase (CelB; DturCelB; Dtur_0671) [ACK41956.1]
GH10
  xylanase (LX6;Dtur_1647) (partial) [ACK42920.1]
GH11+CBM36
  Dtur_0243 [ACK41569.1]
GH12
  Dtur_0628 [ACK41916.1]
GH13
  Dtur_1675 [ACK42947.1]
  Dtur_0794 [ACK42075.1]
GH18
  Dtur_0523 [ACK41816.1]
GH20
  Dtur_0222 [ACK41551.1]
GH26
  Dtur_0629 [ACK41917.1]
GH28+CBM32
  Dtur_0172 [ACK41503.1]
GH29
  Dtur_0315 [ACK41636.1]
GH31
  Dtur_0320 [ACK41640.1]
  Dtur_0650 [ACK41935.1]
  Dtur_0171 [ACK41502.1]
  Dtur_0490 [ACK41788.1]
GH32
  Dtur_0551 [ACK41841.1]
GH36
  α-galactosidase (Dtur_1670) [ACK42942.1]
GH38
  Dtur_1758 [ACK43030.1]
GH39+CBM35+CBM35+CBM35
  Dtur_1740 [ACK43012.1]
GH42
  β-galactosidase (Dtur_0505) [ACK41798.1]
GH43
  α-L-arabinase (Dtur_1729) [ACK43001.1]
GH44
  Dtur_0097 [ACK41435.1]
GH51
  Dtur_1735 [ACK43007.1]
  Dtur_1739 [ACK43011.1]
GH53+CBM61
  β-galactanase (Dtur_0857) [ACK42138.1]
GH57
  Dtur_0895 [ACK42176.1]
  Dtur_0896 [ACK42177.1]
  pullulanase (Dtur_0675) [ACK41960.1]
  Dtur_0770 [ACK42052.1]
GH67
  xylan α-glucuronidase (LaGl; Dtur_1714) [ACK42986.1]
GH94
  Dtur_0648 [ACK41933.1]
  Dtur_0649 [ACK41934.1]
GH106
  Dtur_0165 [ACK41496.1]
GH127
  Dtur_0502 [ACK41795.1]
GH130
  Dtur_0658 [ACK41943.1]
  Dtur_1800 [ACK43072.1]
GH140
  Dtur_0402 [ACK41706.1]
GH161
  Dtur_0111 [ACK41445.1]
GH166
  Dtur_0372 [ACK41676.1]
GT2
  Dtur_0337 [ACK41651.1]
  Dtur_0071 [ACK41409.1]
  Dtur_0335 [ACK41649.1]
  Dtur_0155 [ACK41486.1]
  Dtur_1454 [ACK42728.1]
  Dtur_0353 [ACK41665.1]
GT4
  Dtur_1426 [ACK42700.1]
  Dtur_0297 [ACK41619.1]
  Dtur_0584 [ACK41872.1]
  Dtur_0585 [ACK41873.1]
  Dtur_0926 [ACK42207.1]
  Dtur_0959 [ACK42239.1]
  Dtur_1450 [ACK42724.1]
  Dtur_1622 [ACK42895.1]
  Dtur_0347 [ACK41660.1]
  Dtur_0349 [ACK41661.1]
  Dtur_0350 [ACK41662.1]
  Dtur_0587 [ACK41875.1]
  Dtur_0960 [ACK42240.1]
  Dtur_1727 [ACK42999.1]
GT9
  Dtur_0714 [ACK41999.1]
GT19
  Dtur_0823 [ACK42104.1]
  Dtur_0824 [ACK42105.1]
GT26
  Dtur_1407 [ACK42681.1]
GT28
  Dtur_1247 [ACK42525.1]
GT35
  α-glucan phosphorylase (αGP; DituαGP; Dtur_1805) [ACK43076.1]
GT51
  Dtur_1128 [ACK42407.1]
GT119
  Dtur_1234 [ACK42512.1]
  Dtur_1248 [ACK42526.1]
GT121
  Dtur_0156 [ACK41487.1]
PL1
  Dtur_0430 [ACK41732.1]
  Dtur_0435 [ACK41737.1]
  Dtur_0431 [ACK41733.1]
CE4
  Dtur_0450 [ACK41751.1]
CE7
  Dtur_0265 [ACK41591.1]
CE8
  Dtur_0433 [ACK41735.1]
CE9
  Dtur_0223 [ACK41552.1]
CE11
  Dtur_0820 [ACK42101.1]
CBM4
  Dtur_0555 [ACK41845.1]
CBM4+GH16+CBM4
  Dtur_0451 [ACK41752.1]
CBM9
  Dtur_0643 [ACK41928.1]
  Dtur_0374 [ACK41678.1]
CBM22
  Dtur_1702 [ACK42974.1]
CBM22+CBM22+GH10+CBM9+CBM9
  xylanase (Xyn10; Dtur_1715) [ACK42987.1]
CBM35+GH26
  Dtur_0277 [ACK41603.1]
CBM50
  Dtur_0893 [ACK42174.1]